Nicotinate and nicotinamide metabolism - Sulfolobus acidocaldarius SUSAZ
KEGG pathway sacs00760
Organism: Sulfolobus acidocaldarius SUSAZ (Prokaryotes > Archaea > Thermoproteota > Sulfolobus)
The steps and any description are KEGG's general ones. This genome's genes are matched to them by orthology.
Class: Metabolism > Metabolism of cofactors and vitamins

NAD biosynthesis, aspartate => quinolinate => NAD (module M00115, partly present)
1) L-Aspartate => Iminoaspartate. L-Aspartate + Oxygen <=> Iminoaspartate + Hydrogen peroxide (R00481, EC 1.4.3.16). Catalysed by L-aspartate oxidase: SUSAZ_02480.
2) Iminoaspartate => Quinolinate. Quinolinate + 2 H2O + Orthophosphate <=> Iminoaspartate + Glycerone phosphate (R04292, EC 2.5.1.72). Catalysed by quinolinate synthase: SUSAZ_00110.
3) Quinolinate => Nicotinate D-ribonucleotide. Nicotinate D-ribonucleotide + Diphosphate + CO2 <=> Quinolinate + 5-Phospho-alpha-D-ribose 1-diphosphate (R03348, EC 2.4.2.19). Catalysed by nicotinate-nucleotide pyrophosphorylase (carboxylating): SUSAZ_02470.
4) Nicotinate D-ribonucleotide <=> Deamino-NAD+. ATP + Nicotinate D-ribonucleotide <=> Diphosphate + Deamino-NAD+ (R03005, EC 2.7.7.1). Catalysed by nicotinamide-nucleotide adenylyltransferase: SUSAZ_01520, SUSAZ_03245.
5) Deamino-NAD+ => NAD+. ATP + Deamino-NAD+ + Ammonia <=> AMP + Diphosphate + NAD+ (R00189, EC 6.3.1.5). Catalysed by NAD+ synthase: SUSAZ_00045.

Further reactions
* Nicotinate D-ribonucleotide <=> Nicotinate. Nicotinate D-ribonucleotide + Diphosphate + ADP + Orthophosphate <=> Nicotinate + 5-Phospho-alpha-D-ribose 1-diphosphate + ATP + H2O + H+ (R01724, EC 6.3.4.21). Catalysed by nicotinate phosphoribosyltransferase: SUSAZ_06980.
* Nicotinamide D-ribonucleotide <=> NAD+. ATP + Nicotinamide D-ribonucleotide <=> Diphosphate + NAD+ (R00137, EC 2.7.7.1). Catalysed by nicotinamide-nucleotide adenylyltransferase: SUSAZ_01520, SUSAZ_03245.
* NAD+ => NADP+. ATP + NAD+ <=> ADP + NADP+ (R00104, EC 2.7.1.23). Catalysed by NAD+ kinase: SUSAZ_00130.
* NAD+ => Nicotinamide. NAD+ + Histone N6-acetyl-L-lysine + H2O <=> Nicotinamide + Histone-L-lysine + O-Acetyl-ADP-ribose + H+ (R10633, EC 2.3.1.286). Catalysed by NAD-dependent protein deacetylase/lipoamidase: SUSAZ_01955.
* NAD+ => Nicotinamide. NAD+ + Protein N6-acetyl-L-lysine + H2O <=> Nicotinamide + Protein lysine + O-Acetyl-ADP-ribose + H+ (R10634, EC 2.3.1.286). Catalysed by NAD-dependent protein deacetylase/lipoamidase: SUSAZ_01955.
